A KEGG organism pathway
Organism: Bactrocera oleae (olive fruit fly) (Eukaryotes > Animals > Insects > Diptera)
The steps and any description are KEGG's general ones. This genome's genes are matched to them by orthology.

[Reactions]
- cis-4-Hydroxy-D-proline => 1-Pyrroline-4-hydroxy-2-carboxylate. cis-4-Hydroxy-D-proline + Oxygen <=> 1-Pyrroline-4-hydroxy-2-carboxylate + Hydrogen peroxide (R04221, EC 1.4.3.3). Catalysed by D-amino-acid oxidase: Daao2 (106622550).
- D-Ornithine => 5-Amino-2-oxopentanoic acid. D-Ornithine + H2O + Oxygen <=> 5-Amino-2-oxopentanoic acid + Ammonia + Hydrogen peroxide (R02457, EC 1.4.3.3). Catalysed by D-amino-acid oxidase: Daao2.
- D-Arginine => 5-Guanidino-2-oxopentanoate. D-Arginine + H2O + Oxygen <=> 5-Guanidino-2-oxopentanoate + Ammonia + Hydrogen peroxide (R02923, EC 1.4.3.3). Catalysed by D-amino-acid oxidase: Daao2.
- D-Aspartate => Oxaloacetate. D-Aspartate + H2O + Oxygen <=> Oxaloacetate + Ammonia + Hydrogen peroxide (R00359, EC 1.4.3.1). Catalysed by D-aspartate oxidase: Daao1 (106614751).
- D-Glutamine => D-Glutamate. D-Glutamine + H2O <=> D-Glutamate + Ammonia (R01579, EC 3.5.1.2). Catalysed by glutaminase: GLS (106621210).
- D-Proline => 1-Pyrroline-2-carboxylate. D-Proline + Oxygen <=> 1-Pyrroline-2-carboxylate + Hydrogen peroxide (R02894, EC 1.4.3.3). Catalysed by D-amino-acid oxidase: Daao2.

This pathway is D-Amino acid metabolism - Bactrocera oleae (olive fruit fly).
KEGG pathway bod00470
Class: Metabolism > Metabolism of other amino acids
